# Valine, leucine and isoleucine biosynthesis - Celeribacter indicus
KEGG pathway cid00290
Organism: Celeribacter indicus (Prokaryotes > Bacteria > Alphaproteobacteria > Celeribacter)
The steps and any description are KEGG's general ones. This genome's genes are matched to them by orthology.
Class: Metabolism > Amino acid metabolism

Valine/isoleucine biosynthesis, pyruvate => valine / 2-oxobutanoate => isoleucine (module M00019, complete in this genome):
Step 1: Pyruvate => (S)-2-Acetolactate. (S)-2-Acetolactate + CO2 <=> 2 Pyruvate (R00226, EC 2.2.1.6). Catalysed by acetolactate synthase I/II/III large subunit: P73_2062, P73_2067, P73_2953, P73_3742; acetolactate synthase I/III small subunit: ilvH (P73_2955).
Step 2: (S)-2-Acetolactate <=> 3-Hydroxy-3-methyl-2-oxobutanoic acid (R05071, EC 1.1.1.86). Catalysed by ketol-acid reductoisomerase: P73_3470.
Step 3: 3-Hydroxy-3-methyl-2-oxobutanoic acid <=> (R)-2,3-Dihydroxy-3-methylbutanoate. (R)-2,3-Dihydroxy-3-methylbutanoate + NADP+ <=> 3-Hydroxy-3-methyl-2-oxobutanoic acid + NADPH + H+ (R04440, EC 1.1.1.86). Catalysed by ketol-acid reductoisomerase: P73_3470.
  Alternative to steps 2-3: (S)-2-Acetolactate => (R)-2,3-Dihydroxy-3-methylbutanoate. (R)-2,3-Dihydroxy-3-methylbutanoate + NADP+ <=> (S)-2-Acetolactate + NADPH + H+ (R04439, EC 1.1.1.86). Catalysed by ketol-acid reductoisomerase: P73_3470.
Step 4: (R)-2,3-Dihydroxy-3-methylbutanoate => 3-Methyl-2-oxobutanoic acid. (R)-2,3-Dihydroxy-3-methylbutanoate <=> 3-Methyl-2-oxobutanoic acid + H2O (R04441, EC 4.2.1.9). Catalysed by dihydroxy-acid dehydratase: P73_0371.
Step 5: 3-Methyl-2-oxobutanoic acid => L-Valine. L-Valine + 2-Oxoglutarate <=> 3-Methyl-2-oxobutanoic acid + L-Glutamate (R01214, EC 2.6.1.42). Catalysed by branched-chain amino acid aminotransferase: P73_0296.
Step 6: New starting compound: 2-Oxobutanoate => (S)-2-Aceto-2-hydroxybutanoate. Pyruvate + 2-Oxobutanoate <=> (S)-2-Aceto-2-hydroxybutanoate + CO2 (R08648, EC 2.2.1.6). Catalysed by acetolactate synthase I/II/III large subunit: P73_2062, P73_2067, P73_2953, P73_3742; acetolactate synthase I/III small subunit: ilvH.
Step 7: (S)-2-Aceto-2-hydroxybutanoate <=> (R)-3-Hydroxy-3-methyl-2-oxopentanoate (R05069, EC 1.1.1.86). Catalysed by ketol-acid reductoisomerase: P73_3470.
Step 8: (R)-3-Hydroxy-3-methyl-2-oxopentanoate <=> (R)-2,3-Dihydroxy-3-methylpentanoate. (R)-2,3-Dihydroxy-3-methylpentanoate + NADP+ <=> (R)-3-Hydroxy-3-methyl-2-oxopentanoate + NADPH + H+ (R05068, EC 1.1.1.86). Catalysed by ketol-acid reductoisomerase: P73_3470.
Step 9: (R)-2,3-Dihydroxy-3-methylpentanoate => (S)-3-Methyl-2-oxopentanoic acid. (R)-2,3-Dihydroxy-3-methylpentanoate <=> (S)-3-Methyl-2-oxopentanoic acid + H2O (R05070, EC 4.2.1.9). Catalysed by dihydroxy-acid dehydratase: P73_0371.
Step 10: (S)-3-Methyl-2-oxopentanoic acid => L-Isoleucine. L-Isoleucine + 2-Oxoglutarate <=> (S)-3-Methyl-2-oxopentanoic acid + L-Glutamate (R02199, EC 2.6.1.42). Catalysed by branched-chain amino acid aminotransferase: P73_0296.

Leucine biosynthesis, 2-oxoisovalerate => 2-oxoisocaproate (module M00432, complete in this genome):
Step 1: 3-Methyl-2-oxobutanoic acid + Acetyl-CoA => alpha-Isopropylmalate. alpha-Isopropylmalate + CoA <=> Acetyl-CoA + 3-Methyl-2-oxobutanoic acid + H2O (R01213, EC 2.3.3.13). Catalysed by 2-isopropylmalate synthase: P73_3694, P73_2493.
Step 2: alpha-Isopropylmalate <=> (2R,3S)-3-Isopropylmalate. alpha-Isopropylmalate <=> 2-Isopropylmaleate + H2O (R03968, EC 4.2.1.33). Catalysed by 3-isopropylmalate/(R)-2-methylmalate dehydratase large subunit: P73_0062; 3-isopropylmalate/(R)-2-methylmalate dehydratase small subunit: leuD (P73_0063). Then: (2R,3S)-3-Isopropylmalate <=> 2-Isopropylmaleate + H2O (R04001, EC 4.2.1.33). Catalysed by 3-isopropylmalate/(R)-2-methylmalate dehydratase large subunit: P73_0062; 3-isopropylmalate/(R)-2-methylmalate dehydratase small subunit: leuD.
Step 3: (2R,3S)-3-Isopropylmalate => 4-Methyl-2-oxopentanoate. (2R,3S)-3-Isopropylmalate + NAD+ <=> (2S)-2-Isopropyl-3-oxosuccinate + NADH + H+ (R04426, EC 1.1.1.85). Catalysed by 3-isopropylmalate dehydrogenase: P73_0070. Then: 4-Methyl-2-oxopentanoate + CO2 <=> (2S)-2-Isopropyl-3-oxosuccinate (R01652). Non-enzymatic.

Isoleucine biosynthesis, pyruvate => 2-oxobutanoate (module M00535, partly present):
Step 1: Pyruvate => (R)-2-Methylmalate. Reaction R07399. No gene is listed for this step.
Step 2: (R)-2-Methylmalate => 2-Methylmaleate. (R)-2-Methylmalate <=> 2-Methylmaleate + H2O (R03896, EC 4.2.1.35). Catalysed by 3-isopropylmalate/(R)-2-methylmalate dehydratase large subunit: P73_0062; 3-isopropylmalate/(R)-2-methylmalate dehydratase small subunit: leuD.
Step 3: 2-Methylmaleate => D-erythro-3-Methylmalate. 2-Methylmaleate + H2O <=> D-erythro-3-Methylmalate (R03898, EC 4.2.1.35). Catalysed by 3-isopropylmalate/(R)-2-methylmalate dehydratase large subunit: P73_0062; 3-isopropylmalate/(R)-2-methylmalate dehydratase small subunit: leuD.
Step 4: D-erythro-3-Methylmalate => 2-Oxobutanoate. 2-Oxobutanoate + CO2 + NADH + H+ <=> D-erythro-3-Methylmalate + NAD+ (R00994, EC 1.1.1.85). Catalysed by 3-isopropylmalate dehydrogenase: P73_0070.

Further reactions:
  L-Threonine => 2-Oxobutanoate. L-Threonine <=> 2-Oxobutanoate + Ammonia (R00996, EC 4.3.1.19). Catalysed by threonine dehydratase: P73_0236, eutB (P73_1154).
  L-Leucine <=> 4-Methyl-2-oxopentanoate. L-Leucine + 2-Oxoglutarate <=> 4-Methyl-2-oxopentanoate + L-Glutamate (R01090, EC 2.6.1.42). Catalysed by branched-chain amino acid aminotransferase: P73_0296.

Modules complete in this genome:
  Valine/isoleucine biosynthesis, pyruvate => valine / 2-oxobutanoate => isoleucine (M00019)
  Isoleucine biosynthesis, threonine => 2-oxobutanoate => isoleucine (M00570)
  Leucine biosynthesis, 2-oxoisovalerate => 2-oxoisocaproate (M00432)
